LPS core biosynthesis in Ewingella americana

Class: Bacterial outer membrane biogenesis. Proteins placed by automatic annotation (unreviewed entries).

Member: ADP-glyceromanno-heptose 6-epimerase (EC 5.1.3.20). Genes: hldD (EAH77_21160, A0A502G6U9)
  ADP-D-glycero-beta-D-manno-heptose = ADP-L-glycero-beta-D-manno-heptose [RHEA:17577]
Member: D-glycero-beta-D-manno-heptose 1-phosphate adenylyltransferase (EC 2.7.7.70); D-glycero-beta-D-manno-heptose-7-phosphate kinase (EC 2.7.1.167). Genes: hldE (EAH77_12575, A0A502GIS2)
  D-glycero-beta-D-manno-heptose 1-phosphate + ATP + H(+) = ADP-D-glycero-beta-D-manno-heptose + diphosphate [RHEA:27465]
  D-glycero-beta-D-manno-heptose 7-phosphate + ATP = D-glycero-beta-D-manno-heptose 1,7-bisphosphate + ADP + H(+) [RHEA:27473]
Member: lipid IVA 3-deoxy-D-manno-octulosonic acid transferase (EC 2.4.99.12); (Kdo)-lipid IVA 3-deoxy-D-manno-octulosonic acid transferase (EC 2.4.99.13). Genes: EAH77_21220 (A0A502G9A3)
  lipid IVA (E. coli) + CMP-3-deoxy-beta-D-manno-octulosonate = alpha-Kdo-(2->6)-lipid IVA (E. coli) + CMP + H(+) [RHEA:28066]
  alpha-Kdo-(2->6)-lipid IVA (E. coli) + CMP-3-deoxy-beta-D-manno-octulosonate = alpha-Kdo-(2->4)-alpha-Kdo-(2->6)-lipid IVA (E. coli) + CMP + H(+) [RHEA:28062]
